One CAZy family.
Mechanism: Unknown e

Activities (name, then the residues and bonds around the reacting bond, then the reactant):
EC 3.2.1.-: mannosyl-oligosaccharide endo-b-1,3-N-acetylglucosaminidase bDGalp 1,4 bDGlcpNAc 1,2 aDManp 1,X aDManp H2O
Characterized enzymes:
endo-β-N-acetylglucosaminidase cleaving GlcNAc-β-1,2-Man (BT_1035; BT1035), EC 3.2.1.- - Bacteroides thetaiotaomicron VPI-5482; GenBank AAO76142.1; UniProt Q8A8Y2

The entry described above is Glycoside Hydrolase family GH163.